Pathway: Alanine, aspartate and glutamate metabolism - Cupriavidus necator N-1
KEGG pathway cnc00250
Organism: Cupriavidus necator N-1 (Prokaryotes > Bacteria > Betaproteobacteria > Cupriavidus)
Genes are placed on KEGG's reference pathway by orthology. The organism may not use every step.
Class: Metabolism > Amino acid metabolism

[GABA (gamma-Aminobutyrate) shunt (module M00027, complete in this genome)]
1. L-Glutamate => 4-Aminobutanoate. L-Glutamate <=> 4-Aminobutanoate + CO2 (R00261, EC 4.1.1.15). Catalysed by glutamate decarboxylase: rhbB (CNE_1c17910).
2. 4-Aminobutanoate <=> Succinate semialdehyde. 4-Aminobutanoate + 2-Oxoglutarate <=> Succinate semialdehyde + L-Glutamate (R01648, EC 2.6.1.19). Catalysed by 4-aminobutyrate aminotransferase: CNE_2c09400, gabT (CNE_BB1p01500); 4-aminobutyrate aminotransferase / (S)-3-amino-2-methylpropionate transaminase / 5-aminovalerate transaminase: gabT (CNE_1c17400).
3. Succinate semialdehyde => Succinate. Succinate semialdehyde + NAD+ + H2O <=> Succinate + NADH + H+ (R00713, EC 1.2.1.16). Catalysed by succinate-semialdehyde dehydrogenase / glutarate-semialdehyde dehydrogenase: gabD (CNE_1c17420), gabD1 (CNE_2c09410), gabD2 (CNE_2c11430), gabD3 (CNE_2c15390), gabD4 (CNE_2c20080), gabD1 (CNE_BB1p00670), CNE_BB1p01510, gabD2 (CNE_BB1p10210), gabD3 (CNE_BB1p12560), gabD (CNE_BB2p03440). Alternatively: Succinate semialdehyde + NADP+ + H2O <=> Succinate + NADPH + H+ (R00714, EC 1.2.1.16, 1.2.1.79). Catalysed by succinate-semialdehyde dehydrogenase / glutarate-semialdehyde dehydrogenase: gabD, gabD1, gabD2, gabD3, gabD4, CNE_BB1p01510.

[Further reactions]
  L-Glutamate <=> Ammonia + 2-Oxoglutarate. L-Glutamate + NAD+ + H2O <=> 2-Oxoglutarate + Ammonia + NADH + H+ (R00243, EC 1.4.1.2, 1.4.1.3). Catalysed by glutamate dehydrogenase (NAD(P)+): gdhA (CNE_1c04930); glutamate dehydrogenase: gdhB (CNE_1c13800).
  L-Glutamate <=> Ammonia + 2-Oxoglutarate. L-Glutamate + NADP+ + H2O <=> 2-Oxoglutarate + Ammonia + NADPH + H+ (R00248, EC 1.4.1.13, 1.4.1.3, 1.4.1.4). Catalysed by glutamate dehydrogenase (NAD(P)+): gdhA; glutamate dehydrogenase (NADP+): gdhA (CNE_2c19050); glutamate synthase (NADPH) large chain: gltB2 (CNE_1c33720); glutamate synthase (NADPH) small chain: gltB1 (CNE_1c33710).
  L-Glutamine + 2-Oxoglutarate => L-Glutamate. 2 L-Glutamate + NADP+ <=> L-Glutamine + 2-Oxoglutarate + NADPH + H+ (R00114, EC 1.4.1.13). Catalysed by glutamate synthase (NADPH) large chain: gltB2; glutamate synthase (NADPH) small chain: gltB1.
  L-Glutamate => L-Glutamine. ATP + L-Glutamate + Ammonia <=> ADP + Orthophosphate + L-Glutamine (R00253, EC 6.3.1.2). Catalysed by glutamine synthetase: glnA (CNE_2c05650).
  L-Glutamine => Ammonia + L-Glutamate. L-Glutamine + H2O <=> L-Glutamate + Ammonia (R00256, EC 3.5.1.38, 6.3.5.5). Catalysed by carbamoyl-phosphate synthase large subunit: carB1 (CNE_1c23610); carbamoyl-phosphate synthase small subunit: carA (CNE_1c23630); glutamin-(asparagin-)ase: ansB2 (CNE_1c18890).
  L-Glutamine => Carbamoyl phosphate. 2 ATP + L-Glutamine + HCO3- + H2O <=> 2 ADP + Orthophosphate + L-Glutamate + Carbamoyl phosphate (R00575, EC 6.3.5.5). Catalysed by carbamoyl-phosphate synthase large subunit: carB1; carbamoyl-phosphate synthase small subunit: carA.
  L-Glutamine => D-Glucosamine 6-phosphate. L-Glutamine + D-Fructose 6-phosphate <=> L-Glutamate + D-Glucosamine 6-phosphate (R00768, EC 2.6.1.16). Catalysed by glutamine---fructose-6-phosphate transaminase (isomerizing): glmS (CNE_1c02600), nagB (CNE_1c03280).
  L-Glutamine => 5-Phosphoribosylamine. 5-Phosphoribosylamine + Diphosphate + L-Glutamate <=> L-Glutamine + 5-Phospho-alpha-D-ribose 1-diphosphate + H2O (R01072, EC 2.4.2.14). Catalysed by amidophosphoribosyltransferase: purF (CNE_1c24890).
  (S)-1-Pyrroline-5-carboxylate <=> L-Glutamate. (S)-1-Pyrroline-5-carboxylate + NAD+ + 2 H2O <=> L-Glutamate + NADH + H+ (R00707, EC 1.2.1.88). Catalysed by RHH-type transcriptional regulator, proline utilization regulon repressor / proline dehydrogenase / delta 1-pyrroline-5-carboxylate dehydrogenase: putA (CNE_1c35820).
  (S)-1-Pyrroline-5-carboxylate <=> L-Glutamate. (S)-1-Pyrroline-5-carboxylate + NADP+ + 2 H2O <=> L-Glutamate + NADPH + H+ (R00708, EC 1.2.1.88). Catalysed by RHH-type transcriptional regulator, proline utilization regulon repressor / proline dehydrogenase / delta 1-pyrroline-5-carboxylate dehydrogenase: putA.
  L-Alanine <=> Pyruvate. L-Alanine + 2-Oxoglutarate <=> Pyruvate + L-Glutamate (R00258, EC 2.6.1.2). Catalysed by alanine-synthesizing transaminase: CNE_1c21720.
  L-Alanine => Pyruvate. L-Alanine + Glyoxylate <=> Pyruvate + Glycine (R00369, EC 2.6.1.44). Catalysed by alanine-glyoxylate transaminase / serine-glyoxylate transaminase / serine-pyruvate transaminase: sgaA (CNE_2c11310).
  L-Aspartate <=> Oxaloacetate. L-Aspartate + 2-Oxoglutarate <=> Oxaloacetate + L-Glutamate (R00355, EC 2.6.1.1). Catalysed by aspartate aminotransferase: aatA1 (CNE_BB1p00650), aatA2 (CNE_BB1p09670), aatB (CNE_BB1p10300).
  L-Aspartate => Oxaloacetate. L-Aspartate + H2O + Oxygen <=> Oxaloacetate + Ammonia + Hydrogen peroxide (R00357, EC 1.4.3.16). Catalysed by L-aspartate oxidase: nadB (CNE_1c29920).
  L-Asparagine => L-Aspartate. L-Asparagine + H2O <=> L-Aspartate + Ammonia (R00485, EC 3.5.1.1, 3.5.1.38). Catalysed by L-asparaginase: ansB1 (CNE_1c17600), ansB4 (CNE_1c21850); glutamin-(asparagin-)ase: ansB2; L-asparaginase / beta-aspartyl-peptidase: ansB3 (CNE_1c20340).
  L-Aspartate => Fumarate. L-Aspartate <=> Fumarate + Ammonia (R00490, EC 4.3.1.1). Catalysed by aspartate ammonia-lyase: aspA1 (CNE_1c17160), aspA2 (CNE_1c19590).
  L-Aspartate <=> L-Asparagine. ATP + L-Aspartate + L-Glutamine + H2O <=> AMP + Diphosphate + L-Asparagine + L-Glutamate (R00578, EC 6.3.5.4). Catalysed by asparagine synthase (glutamine-hydrolysing): asnB (CNE_2c00230).
  L-Aspartate => N6-(1,2-Dicarboxyethyl)-AMP. GTP + IMP + L-Aspartate <=> GDP + Orthophosphate + N6-(1,2-Dicarboxyethyl)-AMP (R01135, EC 6.3.4.4). Catalysed by adenylosuccinate synthase: purA (CNE_1c22640).
  N6-(1,2-Dicarboxyethyl)-AMP => Fumarate. N6-(1,2-Dicarboxyethyl)-AMP <=> Fumarate + AMP (R01083, EC 4.3.2.2). Catalysed by adenylosuccinate lyase: purB (CNE_1c30810).
  L-Aspartate => N-Carbamoyl-L-aspartate. Carbamoyl phosphate + L-Aspartate <=> Orthophosphate + N-Carbamoyl-L-aspartate (R01397, EC 2.1.3.2). Catalysed by aspartate carbamoyltransferase catalytic subunit: pyrB (CNE_1c28630).
  L-Aspartate => N-(L-Arginino)succinate. ATP + L-Citrulline + L-Aspartate <=> AMP + Diphosphate + N-(L-Arginino)succinate (R01954, EC 6.3.4.5). Catalysed by argininosuccinate synthase: argG (CNE_2c24380).
  N-(L-Arginino)succinate => Fumarate. N-(L-Arginino)succinate <=> Fumarate + L-Arginine (R01086, EC 4.3.2.1). Catalysed by argininosuccinate lyase: argH1 (CNE_1c16670), argH2 (CNE_1c28750).

[Compounds on the reference map, across all species]
Ammonia; Pyruvate; L-Glutamate; 2-Oxoglutarate; Oxaloacetate; L-Alanine; Succinate; L-Aspartate; L-Glutamine; Fumarate; L-Asparagine; Citrate; Carbamoyl phosphate; Succinate semialdehyde; 4-Aminobutanoate; D-Glucosamine 6-phosphate; D-Aspartate; N-Carbamoyl-L-aspartate; 2-Oxoglutaramate; N-Acetyl-L-aspartate; 2-Oxosuccinamate; 5-Phosphoribosylamine; N-(L-Arginino)succinate; N6-(1,2-Dicarboxyethyl)-AMP; (S)-1-Pyrroline-5-carboxylate; N-Acetylaspartylglutamate; beta-Citryl-L-glutamate; N-Acetylaspartylglutamylglutamate

[Modules complete in this genome]
  GABA (gamma-Aminobutyrate) shunt (M00027)

[Related pathways]
  Glycolysis / Gluconeogenesis; Citrate cycle (TCA cycle); Arginine biosynthesis; Purine metabolism; Pyrimidine metabolism; Glycine, serine and threonine metabolism; Monobactam biosynthesis; Lysine biosynthesis; Arginine and proline metabolism; Histidine metabolism; beta-Alanine metabolism; Cyanoamino acid metabolism; D-Amino acid metabolism; Glutathione metabolism; Amino sugar and nucleotide sugar metabolism; Pyruvate metabolism; Glyoxylate and dicarboxylate metabolism; Butanoate metabolism; C5-Branched dibasic acid metabolism; Nicotinate and nicotinamide metabolism; Pantothenate and CoA biosynthesis; Porphyrin metabolism; Nitrogen metabolism
